EMBL GEMs Rickettsia akari str Hartford: Lysine metabolism
Organism: Rickettsia akari str Hartford
6 reactions and 3 genes.
The model file names no subsystems; reactions are grouped by the subsystem or pathway that their identifiers have in BiGG, VMH, KEGG or MetaCyc, so a group may be only a fragment of its pathway.

1. Lysine oxygenase (LYSMO), EC 1.13.12.2
   L-Lysine + O2 → CO2 + H+ + H2O + 5-Aminopentanamide  (cytosol)

2. APENTAMAH, EC 3.5.1.30
   H2O + 5-Aminopentanamide → 5-Aminopentanoate + Ammonia  (cytosol)

3. 5-aminopentanoate:2-oxoglutarate aminotransferase (APTNAT), EC 2.6.1.48
   2-Oxoglutarate + 5-Aminopentanoate ⇌ L-Glutamate + 5-Oxopentanoate  (cytosol)

4. Glutarate-semialdehyde:NAD+ oxidoreductase (OXPTNDH), EC 1.2.1.20
   H2O + NAD+ + 5-Oxopentanoate → 2 H+ + NADH + Glutarate  (cytosol)
   Genes: WP_012149920.1 or WP_041816836.1

5. Glutaryl-CoA synthetase (GLCOAS), EC 6.2.1.6
   ATP + CoA + Glutarate → ADP + Phosphate + Glutaryl-CoA  (cytosol)
   Genes: WP_012149562.1

6. Glutaryl-CoA dehydrogenase (citosol) (GLUTCOADHc), EC 1.3.99.7
   FAD + H+ + Glutaryl-CoA → Crotonoyl-CoA + CO2 + FADH2  (cytosol)

Genes: WP_012149562.1, WP_012149920.1, WP_041816836.1